Nutrient uptake > nitrogen assimilation > glutamate deamination > glutamate dehydrogenase
Vanilla planifolia, MapMan bin assignment (PLAZA 5.0)

Identifier: 25.1.5.1
Parent bin: Nutrient uptake > nitrogen assimilation > glutamate deamination

Genes assigned to this bin (4):
- HPP92_023231
- HPP92_020917
- HPP92_015637
- HPP92_012141
